Organism: Setaria viridis
Source: MapMan bin assignment (PLAZA 5.0)

M24-class methionyl (5):
LOC117863330, LOC117846283, LOC117862119, LOC117839108, LOC117839211

M24-class methionyl (2):
LOC117861184 LOC117859775

M17-class leucyl (2):
- LOC117856810 (formin-like protein 7)
- LOC117844857 (leucine aminopeptidase 2, chloroplastic)

M18-class aspartyl (2):
LOC117848554, LOC117857336

M1-class neutral/aromatic-hydroxyl amino acid (5):
LOC117838297, LOC117844990, LOC117852428, LOC117860940, LOC117860987

M20-class IAA-amino acid hydrolase (12):
LOC117836424 LOC117836425 LOC117842153 LOC117843519 LOC117845909 LOC117845963 LOC117852774 LOC117858373 LOC117858862 LOC117859185 LOC117863428 Sevir.2G101300

MapMan bin: Protein homeostasis > proteolysis > metallopeptidase activities > aminopeptidase activities
Identifier: 19.4.5.6
Parent bin: Protein homeostasis > proteolysis > metallopeptidase activities
Child terms with annotated genes: Protein homeostasis > proteolysis > metallopeptidase activities > aminopeptidase activities > M24-class methionyl aminopeptidase (MAP1) (5); Protein homeostasis > proteolysis > metallopeptidase activities > aminopeptidase activities > M24-class methionyl aminopeptidase (MAP2) (2); Protein homeostasis > proteolysis > metallopeptidase activities > aminopeptidase activities > M17-class leucyl aminopeptidase (LAP) (2); Protein homeostasis > proteolysis > metallopeptidase activities > aminopeptidase activities > M18-class aspartyl aminopeptidase (DAP) (2); Protein homeostasis > proteolysis > metallopeptidase activities > aminopeptidase activities > M1-class neutral/aromatic-hydroxyl amino acid aminopeptidase (5); Protein homeostasis > proteolysis > metallopeptidase activities > aminopeptidase activities > M20-class IAA-amino acid hydrolase (12)
